Siroheme biosynthesis in Chengkuizengella marina

Class: Porphyrin-containing compound metabolism. Proteins placed by automatic annotation (unreviewed entries).

Sub-pathway: sirohydrochlorin from precorrin-2
Step 1 of 1: precorrin-2 dehydrogenase (EC 1.3.1.76). Genes: ERL59_07460 (A0A6N9Q0W7)
  precorrin-2 + NAD(+) = sirohydrochlorin + NADH + 2 H(+) [RHEA:15613]
